# Amino sugar and nucleotide sugar metabolism - Candidatus Methylopumilus rimovensis
KEGG pathway mrk00520
Organism: Candidatus Methylopumilus rimovensis (Prokaryotes > Bacteria > Betaproteobacteria > Methylopumilus)
Derived from the reference map by orthology, which does not show that the pathway is active here.
Only part of this genome's gene assignments is listed here.
Class: Metabolism > Glycan biosynthesis and metabolism

## UDP-MurNAc biosynthesis, Fru-6P => UDP-MurNAc (module M00995, complete in this genome)
1) D-Fructose 6-phosphate => D-Glucosamine 6-phosphate. L-Glutamine + D-Fructose 6-phosphate <=> L-Glutamate + D-Glucosamine 6-phosphate (R00768, EC 2.6.1.16). Catalysed by glutamine---fructose-6-phosphate transaminase (isomerizing): glmS (FIT61_06635).
2) D-Glucosamine 6-phosphate <=> alpha-D-Glucosamine 1-phosphate. alpha-D-Glucosamine 1-phosphate <=> D-Glucosamine 6-phosphate (R02060, EC 5.4.2.10). Catalysed by phosphoglucosamine mutase: glmM (FIT61_02095).
3) alpha-D-Glucosamine 1-phosphate => N-Acetyl-alpha-D-glucosamine 1-phosphate. Acetyl-CoA + alpha-D-Glucosamine 1-phosphate <=> CoA + N-Acetyl-alpha-D-glucosamine 1-phosphate (R05332, EC 2.3.1.157). Catalysed by bifunctional UDP-N-acetylglucosamine pyrophosphorylase / glucosamine-1-phosphate N-acetyltransferase: glmU (FIT61_06640).
4) N-Acetyl-alpha-D-glucosamine 1-phosphate => UDP-N-acetyl-alpha-D-glucosamine. UTP + N-Acetyl-alpha-D-glucosamine 1-phosphate <=> Diphosphate + UDP-N-acetyl-alpha-D-glucosamine (R00416, EC 2.7.7.23). Catalysed by bifunctional UDP-N-acetylglucosamine pyrophosphorylase / glucosamine-1-phosphate N-acetyltransferase: glmU.
5) UDP-N-acetyl-alpha-D-glucosamine => UDP-N-acetyl-3-(1-carboxyvinyl)-D-glucosamine. Phosphoenolpyruvate + UDP-N-acetyl-alpha-D-glucosamine <=> UDP-N-acetyl-3-(1-carboxyvinyl)-D-glucosamine + Orthophosphate (R00660, EC 2.5.1.7). Catalysed by UDP-N-acetylglucosamine 1-carboxyvinyltransferase: murA (FIT61_05995).
6) UDP-N-acetyl-3-(1-carboxyvinyl)-D-glucosamine => UDP-N-acetylmuramate. UDP-N-acetylmuramate + NAD+ <=> UDP-N-acetyl-3-(1-carboxyvinyl)-D-glucosamine + NADH + H+ (R03191, EC 1.3.1.98). Catalysed by UDP-N-acetylmuramate dehydrogenase: murB (FIT61_01350). Alternatively: UDP-N-acetylmuramate + NADP+ <=> UDP-N-acetyl-3-(1-carboxyvinyl)-D-glucosamine + NADPH + H+ (R03192, EC 1.3.1.98). Catalysed by UDP-N-acetylmuramate dehydrogenase: murB.

## UDP-Glc biosynthesis, Glc => UDP-Glc (module M00549, partly present)
1) alpha-D-Glucose => alpha-D-Glucose 6-phosphate. Reaction R01786 or R02189.
2) alpha-D-Glucose 6-phosphate <=> D-Glucose 1-phosphate. D-Glucose 1-phosphate <=> alpha-D-Glucose 6-phosphate (R00959, EC 5.4.2.2). Catalysed by phosphomannomutase / phosphoglucomutase: FIT61_04135.
3) D-Glucose 1-phosphate <=> UDP-glucose. UTP + D-Glucose 1-phosphate <=> Diphosphate + UDP-glucose (R00289, EC 2.7.7.9). Catalysed by UTP--glucose-1-phosphate uridylyltransferase: galU (FIT61_03560).

## Further reactions
  D-Mannose 6-phosphate <=> D-Mannose 1-phosphate (R01818, EC 5.4.2.8). Catalysed by phosphomannomutase / phosphoglucomutase: FIT61_04135.
  Chitobiose => N-Acetyl-D-glucosamine. Chitobiose + H2O <=> 2 N-Acetyl-D-glucosamine (R00022, EC 3.2.1.52). Catalysed by beta-N-acetylhexosaminidase: nagZ (FIT61_04660).
  D-Glucose 1-phosphate <=> CDP-glucose. CTP + D-Glucose 1-phosphate <=> Diphosphate + CDP-glucose (R00956, EC 2.7.7.33). Catalysed by glucose-1-phosphate cytidylyltransferase: rfbF (FIT61_02745).

## Modules complete in this genome
  UDP-GlcNAc biosynthesis, prokaryotes, Fru-6P => UDP-GlcNAc (M00909)
  UDP-MurNAc biosynthesis, Fru-6P => UDP-MurNAc (M00995)
